AMP biosynthesis via salvage pathway in Actinoplanes italicus

Class: Purine metabolism. Proteins placed by automatic annotation (unreviewed entries).

Sub-pathway: AMP from ADP
Step 1 of 1: adenylate kinase (EC 2.7.4.3). Genes: adk (CLV67_11414, A0A2T0K4K7), adk (CLV67_101600, A0A2T0KQ61)
  AMP + ATP = 2 ADP [RHEA:12973]

Sub-pathway: AMP from adenine
Step 1 of 1: adenine phosphoribosyltransferase (EC 2.4.2.7). Genes: apt (CLV67_114174, A0A2T0K531)
  AMP + diphosphate = 5-phospho-alpha-D-ribose 1-diphosphate + adenine [RHEA:16609]
